Sulfur relay system - Lactobacillus intestinalis
KEGG pathway liq04122
Organism: Lactobacillus intestinalis (Prokaryotes > Bacteria > Bacilli > Lactobacillus)
Derived from the reference map by orthology, which does not show that the pathway is active here.
Class: Genetic Information Processing > Folding, sorting and degradation

[Interactions and regulation (reference wiring, genes placed by orthology)]
* KBW87_05040 [iscS]/KBW87_09240 [iscS] activates thiI.

[Genes]
* KBW87_05040: cysteine desulfurase [K04487; EC 2.8.1.7]
* KBW87_09240: cysteine desulfurase [K04487; EC 2.8.1.7]
* mnmA (KBW87_04790): tRNA 2-thiouridine(34) synthase MnmA [K00566; EC 2.8.1.13]
* thiI (KBW87_05035): tRNA 4-thiouridine(8) synthase ThiI [K03151; EC 2.8.1.4]
